MapMan bin: Protein modification > ADP-ribosylation > poly(ADP-ribose) glycohydrolase (PARG)
Species: Brachypodium distachyon
Database: MapMan bin assignment (PLAZA 5.0)
Identifier: 18.5.2
Parent bin: Protein modification > ADP-ribosylation

Genes assigned to this bin (1):
- LOC100844540 (poly(ADP-ribose) glycohydrolase 1)
